Pathway: Xylene degradation - Brucella ceti TE28753-12
KEGG pathway bcee00622
Organism: Brucella ceti TE28753-12 (Prokaryotes > Bacteria > Alphaproteobacteria > Brucella)
The steps and any description are KEGG's general ones. This genome's genes are matched to them by orthology.
Only part of this genome's gene assignments is listed here.
Class: Metabolism > Xenobiotics biodegradation and metabolism

## Reactions
* 4-Methylcatechol => 2-Hydroxy-5-methyl-cis,cis-muconic semialdehyde. 4-Methylcatechol + Oxygen <=> 2-Hydroxy-5-methyl-cis,cis-muconic semialdehyde (R05295, EC 1.13.11.2). Catalysed by catechol 2,3-dioxygenase: V568_101266.
* 2,3-Dihydroxytoluene => 2-Hydroxy-6-keto-2,4-heptadienoate. 2,3-Dihydroxytoluene + Oxygen <=> 2-Hydroxy-6-keto-2,4-heptadienoate (R04089, EC 1.13.11.2). Catalysed by catechol 2,3-dioxygenase: V568_101266.
